# Secondary metabolism > phenolics > p-coumaroyl-CoA biosynthesis

Organism: Actinidia chinensis
Source: MapMan bin assignment (PLAZA 5.0)

Secondary metabolism > phenolics > p-coumaroyl-CoA biosynthesis > phenylalanine ammonia lyase activity (15):
Actinidia01794 Actinidia01795 Actinidia06760 Actinidia06852 Actinidia07153 Actinidia13078 Actinidia14366 Actinidia16263 Actinidia17292 Actinidia22446 Actinidia24116 Actinidia31339 Actinidia32439 Actinidia39360 Actinidia40459

Secondary metabolism > phenolics > p-coumaroyl-CoA biosynthesis > p-coumarate:CoA ligase (4CL) (5):
- Actinidia17125
- Actinidia18275
- Actinidia18707
- Actinidia25498
- Actinidia33793

Identifier: 9.2.1
Parent bin: Secondary metabolism > phenolics
Child terms with annotated genes: Secondary metabolism > phenolics > p-coumaroyl-CoA biosynthesis > phenylalanine ammonia lyase activity (15); Secondary metabolism > phenolics > p-coumaroyl-CoA biosynthesis > p-coumarate:CoA ligase (4CL) (5)
